# Inositol phosphate metabolism - Corynebacterium flavescens
KEGG pathway cfc00562
Organism: Corynebacterium flavescens (Prokaryotes > Bacteria > Actinomycetota > Corynebacterium)
Projected from a reference pathway through KEGG orthologs, so not all of it need apply to this organism.
Class: Metabolism > Carbohydrate metabolism

## Reactions
1D-myo-Inositol 3-phosphate => myo-Inositol. 1D-myo-Inositol 3-phosphate + H2O <=> myo-Inositol + Orthophosphate (R01187, EC 3.1.3.25). Catalysed by myo-inositol-1(or 4)-monophosphatase: CFLV_07145, CFLV_08015.
Inositol 1-phosphate => myo-Inositol. Inositol 1-phosphate + H2O <=> myo-Inositol + Orthophosphate (R01185, EC 3.1.3.25). Catalysed by myo-inositol-1(or 4)-monophosphatase: CFLV_07145, CFLV_08015.
3-Oxopropanoate => Acetyl-CoA. 3-Oxopropanoate + CoA + NAD+ <=> Acetyl-CoA + CO2 + NADH + H+ (R00705, EC 1.2.1.18, 1.2.1.27). Catalysed by malonate-semialdehyde dehydrogenase (acetylating) / methylmalonate-semialdehyde dehydrogenase: CFLV_01165.
3-Oxopropanoate => Acetyl-CoA. 3-Oxopropanoate + CoA + NADP+ <=> Acetyl-CoA + CO2 + NADPH + H+ (R00706, EC 1.2.1.18). Catalysed by malonate-semialdehyde dehydrogenase (acetylating) / methylmalonate-semialdehyde dehydrogenase: CFLV_01165.
Glycerone phosphate => D-Glyceraldehyde 3-phosphate. D-Glyceraldehyde 3-phosphate <=> Glycerone phosphate (R01015, EC 5.3.1.1). Catalysed by triosephosphate isomerase (TIM): CFLV_06640.
myo-Inositol 4-phosphate => myo-Inositol. myo-Inositol 4-phosphate + H2O <=> myo-Inositol + Orthophosphate (R01186, EC 3.1.3.25). Catalysed by myo-inositol-1(or 4)-monophosphatase: CFLV_07145, CFLV_08015.
D-Glucose 6-phosphate <=> 1D-myo-Inositol 3-phosphate (R07324, EC 5.5.1.4). Catalysed by myo-inositol-1-phosphate synthase: CFLV_12300.

## Other genes on the map
CFLV_07010: phosphatidylglycerophosphate synthase K27681
